Pathway: Selenocompound metabolism - Bacillus safensis
KEGG pathway bsaf00450
Organism: Bacillus safensis (Prokaryotes > Bacteria > Bacilli > Bacillus)
Projected from a reference pathway through KEGG orthologs, so not all of it need apply to this organism.
Class: Metabolism > Metabolism of other amino acids

[Reactions]
* L-Selenocysteine => L-Alanine + Hydrogen selenide. L-Selenocysteine + Reduced acceptor <=> Hydrogen selenide + L-Alanine + Acceptor (R03599, EC 4.4.1.16). Catalysed by cysteine desulfurase / selenocysteine lyase: BSL056_16440.
* Selenate => Adenylyl selenate. ATP + Selenate <=> Diphosphate + Adenylyl selenate (R04929, EC 2.7.7.4). Catalysed by sulfate adenylyltransferase: BSL056_07585.
* L-Selenocysteine => L-Selenocystathionine. O-Phosphorylhomoserine + L-Selenocysteine <=> L-Selenocystathionine + Orthophosphate (R04944, EC 2.5.1.48). Catalysed by cystathionine gamma-synthase: BSL056_05865.
* L-Selenocystathionine => Selenohomocysteine. L-Selenocystathionine + H2O <=> Selenohomocysteine + Ammonia + Pyruvate (R04941, EC 4.4.1.13). Catalysed by cysteine-S-conjugate beta-lyase: BSL056_05870; cysteine-S-conjugate beta-lyase: BSL056_15885.
* Selenohomocysteine => L-Selenomethionine. Selenohomocysteine + 5-Methyltetrahydropteroyltri-L-glutamate <=> L-Selenomethionine + Tetrahydropteroyltri-L-glutamate (R09365, EC 2.1.1.13, 2.1.1.14). Catalysed by 5-methyltetrahydrofolate--homocysteine methyltransferase: BSL056_05430; 5-methyltetrahydropteroyltriglutamate--homocysteine methyltransferase: BSL056_06400; methionine synthase / methylenetetrahydrofolate reductase (NADH): BSL056_05435.
* L-Selenomethionine => Selenomethionyl-tRNA(Met). ATP + L-Selenomethionine + tRNA(Met) <=> AMP + Diphosphate + Selenomethionyl-tRNA(Met) (R04773, EC 6.1.1.10). Catalysed by methionyl-tRNA synthetase: BSL056_00265.
* L-Selenocysteine => L-Selenocystathionine. O-Succinyl-L-homoserine + L-Selenocysteine <=> L-Selenocystathionine + Succinate (R04946, EC 2.5.1.48). Catalysed by cystathionine gamma-synthase: BSL056_05865.
* Selenite => Hydrogen selenide. Hydrogen selenide + 3 NADP+ + 3 H2O <=> Selenite + 3 NADPH + 5 H+ (R03596, EC 1.8.1.9). Catalysed by thioredoxin reductase (NADPH): BSL056_17340.
* Methylselenic acid => Methaneselenol. 2 NADPH + 2 H+ + Methylselenic acid <=> 2 NADP+ + 2 H2O + Methaneselenol (R09372, EC 1.8.1.9). Catalysed by thioredoxin reductase (NADPH): BSL056_17340.
